L-tryptophan biosynthesis in Mycobacterium heidelbergense

Class: Amino-acid biosynthesis. Proteins placed by automatic annotation (unreviewed entries).

Sub-pathway: L-tryptophan from chorismate
Step 2 of 5: anthranilate phosphoribosyltransferase (EC 2.4.2.18). Genes: trpD (BST25_20165, A0A1X0DCS0)
  N-(5-phospho-beta-D-ribosyl)anthranilate + diphosphate = 5-phospho-alpha-D-ribose 1-diphosphate + anthranilate [RHEA:11768]
Step 3 of 5: phosphoribosylanthranilate isomerase (EC 5.3.1.24); 1-(5-phosphoribosyl)-5-[(5-phosphoribosylamino)methylideneamino]imidazole-4-carboxamide isomerase (EC 5.3.1.16). Genes: priA (BST25_14915, A0A1X0DJ85)
  N-(5-phospho-beta-D-ribosyl)anthranilate = 1-(2-carboxyphenylamino)-1-deoxy-D-ribulose 5-phosphate [RHEA:21540]
  1-(5-phospho-beta-D-ribosyl)-5-[(5-phospho-beta-D-ribosylamino)methylideneamino]imidazole-4-carboxamide = 5-[(5-phospho-1-deoxy-D-ribulos-1-ylimino)methylamino]-1-(5-phospho-beta-D-ribosyl)imidazole-4-carboxamide [RHEA:15469]
Step 4 of 5: indole-3-glycerol-phosphate synthase (EC 4.1.1.48). Genes: trpC (BST25_14870, A0A1X0DIL6)
  1-(2-carboxyphenylamino)-1-deoxy-D-ribulose 5-phosphate + H(+) = (1S,2R)-1-C-(indol-3-yl)glycerol 3-phosphate + CO2 + H2O [RHEA:23476]
Step 5 of 5: tryptophan synthase (EC 4.2.1.20). Genes: trpA (BST25_14860, A0A1X0DIL3), trpB (BST25_14865, A0A1X0DIR2)
  (1S,2R)-1-C-(indol-3-yl)glycerol 3-phosphate + L-serine = D-glyceraldehyde 3-phosphate + L-tryptophan + H2O [RHEA:10532]
